RNA polymerase - Aneurinibacillus soli
KEGG pathway asoc03020
Organism: Aneurinibacillus soli (Prokaryotes > Bacteria > Bacilli > Aneurinibacillus)
Derived from the reference map by orthology, which does not show that the pathway is active here.
Class: Genetic Information Processing > Transcription

Genes
- rpoB (CB4_00230): DNA-directed RNA polymerase subunit beta [K03043; EC 2.7.7.6]
- rpoC (CB4_00229): DNA-directed RNA polymerase subunit beta' [K03046; EC 2.7.7.6]
- rpoA (CB4_00168): DNA-directed RNA polymerase subunit alpha [K03040; EC 2.7.7.6]
- rpoZ (CB4_01707): DNA-directed RNA polymerase subunit omega [K03060; EC 2.7.7.6]
- rpoE_1 (CB4_00560): DNA-directed RNA polymerase subunit delta [K03048]
